Phospholipid metabolism in Campylobacter showae RM3277

Class: Lipid metabolism. Proteins placed by automatic annotation (unreviewed entries).

Member: acyl phosphate:glycerol-3-phosphate acyltransferase (EC 2.3.1.275). Genes: plsY (CAMSH0001_1995, C6REA3)
  an acyl phosphate + sn-glycerol 3-phosphate = a 1-acyl-sn-glycero-3-phosphate + phosphate [RHEA:34075]
Member: phosphate acyltransferase (EC 2.3.1.274). Genes: plsX (CAMSH0001_1984, C6RE92)
  a fatty acyl-[ACP] + phosphate = an acyl phosphate + holo-[ACP] [RHEA:42292]
